MapMan bin: Photosynthesis > calvin cycle > ribulose-1,5-bisphosphat carboxylase/oxygenase (RuBisCo) activity > RuBisCo assembly > CPN60 chaperonin heterodimer > subunit alpha
Species: Punica granatum
Database: MapMan bin assignment (PLAZA 5.0)
Identifier: 1.2.1.2.1.1
Parent bin: Photosynthesis > calvin cycle > ribulose-1,5-bisphosphat carboxylase/oxygenase (RuBisCo) activity > RuBisCo assembly > CPN60 chaperonin heterodimer

Genes assigned to this bin (2):
- PGR004G2346
- PGR102G2345
